One subsystem of EMBL GEMs Martelella mediterranea DSM 17316 MACL11, a genome-scale metabolic model of Martelella mediterranea DSM 17316 MACL11: 9 reactions and 15 genes.
The model file names no subsystems; reactions are grouped by the subsystem or pathway that their identifiers have in BiGG, VMH, KEGG or MetaCyc, so a group may be only a fragment of its pathway.

reaction | equation | compartment | EC | gene rule | PMID
D-serine dehydrogenase | NADP+ + D-Serine <-> 2-Aminomalonate semialdehyde + H+ + NADPH | cytosol | - | WP_018067512.1 | -
L-serine dehydrogenase | NADP+ + L-Serine <-> 2-Aminomalonate semialdehyde + H+ + NADPH | cytosol | 1.1.1.276 | WP_018063793.1 or WP_018067512.1 | -
Glycerate kinase | ATP + (R)-Glycerate -> D-Glycerate 2-phosphate + ADP + H+ | cytosol | 2.7.1.31 | WP_018063835.1 | -
Phosphoglycerate dehydrogenase | 3-Phospho-D-glycerate + NAD+ -> 3-Phosphohydroxypyruvate + H+ + NADH | cytosol | 1.1.1.95 | WP_018063643.1 or WP_018063892.1 or WP_018067162.1 or WP_018067369.1 or WP_026173338.1 | -
Phosphoserine transaminase | 3-Phosphohydroxypyruvate + L-Glutamate -> 2-Oxoglutarate + O-Phospho-L-serine | cytosol | 2.6.1.52 | WP_018063645.1 | -
Phosphoserine phosphatase (L-serine) | H2O + O-Phospho-L-serine -> Phosphate + L-Serine | cytosol | 3.1.3.3 | WP_018063039.1 | -
Glycine hydroxymethyltransferase, reversible | L-Serine + 5,6,7,8-Tetrahydrofolate <-> Glycine + H2O + 5,10-Methylenetetrahydrofolate | cytosol | 2.1.2.1 | WP_018067663.1 | -
L-serine deaminase | L-Serine -> Ammonium + Pyruvate | cytosol | 4.3.1.19 | WP_018063141.1 or WP_018066566.1 or WP_026173678.1 | -
L-threonine dehydrogenase | NAD+ + L-Threonine -> L-2-Amino-3-oxobutanoate + H+ + NADH | cytosol | 1.1.1.103 | WP_079921073.1 | -

Genes: WP_018067512.1, WP_018067663.1, WP_018063835.1, WP_018063793.1, WP_018063643.1, WP_018063892.1, WP_018067162.1, WP_018067369.1, WP_026173338.1, WP_018063645.1, WP_018063039.1, WP_018063141.1, WP_018066566.1, WP_026173678.1, WP_079921073.1

Subsystem: Glycine and Serine Metabolism